Folate biosynthesis - Verrucosispora sp. NA02020
KEGG pathway ver00790
Organism: Verrucosispora sp. NA02020 (Prokaryotes > Bacteria > Actinomycetota > Micromonospora)
Genes are placed on KEGG's reference pathway by orthology. The organism may not use every step.
Class: Metabolism > Metabolism of cofactors and vitamins

Tetrahydrofolate biosynthesis, GTP => THF (module M00126, partly present):
1. GTP => Formamidopyrimidine nucleoside triphosphate. GTP + H2O <=> Formamidopyrimidine nucleoside triphosphate (R00428, EC 3.5.4.16). Catalysed by GTP cyclohydrolase IA: folE (HUT12_30435).
2. Formamidopyrimidine nucleoside triphosphate => 2,5-Diaminopyrimidine nucleoside triphosphate. Formamidopyrimidine nucleoside triphosphate + H2O <=> 2,5-Diaminopyrimidine nucleoside triphosphate + Formate (R05046, EC 3.5.4.16). Catalysed by GTP cyclohydrolase IA: folE.
3. 2,5-Diaminopyrimidine nucleoside triphosphate <=> 2,5-Diamino-6-(5'-triphosphoryl-3',4'-trihydroxy-2'-oxopentyl)-amino-4-oxopyrimidine (R05048, EC 3.5.4.16). Catalysed by GTP cyclohydrolase IA: folE.
4. 2,5-Diamino-6-(5'-triphosphoryl-3',4'-trihydroxy-2'-oxopentyl)-amino-4-oxopyrimidine => 7,8-Dihydroneopterin 3'-triphosphate. 7,8-Dihydroneopterin 3'-triphosphate + H2O <=> 2,5-Diamino-6-(5'-triphosphoryl-3',4'-trihydroxy-2'-oxopentyl)-amino-4-oxopyrimidine (R04639, EC 3.5.4.16). Catalysed by GTP cyclohydrolase IA: folE.
5. 7,8-Dihydroneopterin 3'-triphosphate => Dihydroneopterin phosphate. Reaction R04638. No gene is listed for this step.
6. Dihydroneopterin phosphate => 7,8-Dihydroneopterin. Reaction R04621. No gene is listed for this step.
Alternative to steps 5-6: 7,8-Dihydroneopterin 3'-triphosphate => 7,8-Dihydroneopterin. 7,8-Dihydroneopterin 3'-triphosphate + 3 H2O <=> 7,8-Dihydroneopterin + 3 Orthophosphate (R04620, EC 3.1.3.1). Catalysed by alkaline phosphatase D: HUT12_23230.
7. 7,8-Dihydroneopterin => 6-(Hydroxymethyl)-7,8-dihydropterin. 7,8-Dihydroneopterin <=> Glycolaldehyde + 6-(Hydroxymethyl)-7,8-dihydropterin (R03504, EC 4.1.2.25). Catalysed by 7,8-dihydroneopterin aldolase/epimerase/oxygenase: folB (HUT12_30375).
8. 6-(Hydroxymethyl)-7,8-dihydropterin => 6-Hydroxymethyl-7,8-dihydropterin diphosphate. ATP + 6-(Hydroxymethyl)-7,8-dihydropterin <=> AMP + 6-Hydroxymethyl-7,8-dihydropterin diphosphate (R03503, EC 2.7.6.3). Catalysed by 2-amino-4-hydroxy-6-hydroxymethyldihydropteridine diphosphokinase: folK (HUT12_30370).
9. From the product of step 7: 6-(Hydroxymethyl)-7,8-dihydropterin => Dihydropteroate. 6-(Hydroxymethyl)-7,8-dihydropterin + 4-Aminobenzoate <=> Dihydropteroate + H2O (R03066, EC 2.5.1.15). Catalysed by dihydropteroate synthase: folP (HUT12_30380).
10. From the product of step 8: 6-Hydroxymethyl-7,8-dihydropterin diphosphate => Dihydropteroate. 6-Hydroxymethyl-7,8-dihydropterin diphosphate + 4-Aminobenzoate <=> Diphosphate + Dihydropteroate (R03067, EC 2.5.1.15). Catalysed by dihydropteroate synthase: folP.
11. Dihydropteroate => Dihydrofolate. ATP + Dihydropteroate + L-Glutamate <=> ADP + Orthophosphate + Dihydrofolate (R02237, EC 6.3.2.12, 6.3.2.17). Catalysed by dihydrofolate synthase / folylpolyglutamate synthase: HUT12_29385.
12. Dihydrofolate <=> Tetrahydrofolate. Reaction R00936 or R00939. No gene is listed for this step.

Molybdenum cofactor biosynthesis, GTP => molybdenum cofactor (module M00880, partly present):
1. GTP => (8S)-3',8-Cyclo-7,8-dihydroguanosine 5'-triphosphate. GTP + S-Adenosyl-L-methionine + Reduced acceptor <=> (8S)-3',8-Cyclo-7,8-dihydroguanosine 5'-triphosphate + 5'-Deoxyadenosine + L-Methionine + Acceptor (R09394, EC 4.1.99.22). Catalysed by GTP 3',8-cyclase: moaA (HUT12_31850).
2. (8S)-3',8-Cyclo-7,8-dihydroguanosine 5'-triphosphate => Precursor Z. (8S)-3',8-Cyclo-7,8-dihydroguanosine 5'-triphosphate + H2O <=> Precursor Z + Diphosphate (R11372, EC 4.6.1.17). Catalysed by cyclic pyranopterin monophosphate synthase: moaC (HUT12_31910).
3. Precursor Z => Molybdopterin. Precursor Z + 2 Thiocarboxy-[sulfur-carrier protein] <=> Molybdopterin + 2 Sulfur-carrier protein (R09395, EC 2.8.1.12). Catalysed by molybdopterin synthase catalytic subunit: HUT12_31895.
4. Molybdopterin => Adenylated molybdopterin. Reaction R09726. No gene is listed for this step.
5. Adenylated molybdopterin => Molybdoenzyme molybdenum cofactor. Adenylated molybdopterin + Molybdate <=> Molybdoenzyme molybdenum cofactor + AMP + H2O (R09735, EC 2.10.1.1). Catalysed by molybdopterin molybdotransferase: HUT12_03845, HUT12_31900.

Further reactions:
GTP => 2,5-Diamino-6-(5-phospho-D-ribosylamino)pyrimidin-4(3H)-one. GTP + 4 H2O <=> Formate + 2,5-Diamino-6-(5-phospho-D-ribosylamino)pyrimidin-4(3H)-one + 2 Orthophosphate (R00425, EC 3.5.4.25). Catalysed by GTP cyclohydrolase II: HUT12_17740; 3,4-dihydroxy 2-butanone 4-phosphate synthase / GTP cyclohydrolase II: HUT12_11165.
7,8-Dihydroneopterin => 7,8-Dihydroxanthopterin. 7,8-Dihydroneopterin + Oxygen <=> 7,8-Dihydroxanthopterin + Formate + Glycolaldehyde (R11037, EC 1.13.11.81). Catalysed by 7,8-dihydroneopterin aldolase/epimerase/oxygenase: folB.
7,8-Dihydroneopterin <=> 7,8-Dihydromonapterin (R11073, EC 5.1.99.8). Catalysed by 7,8-dihydroneopterin aldolase/epimerase/oxygenase: folB.
Tetrahydrofolate <=> THF-L-glutamate. ATP + Tetrahydrofolate + L-Glutamate <=> ADP + Orthophosphate + THF-L-glutamate (R00942, EC 6.3.2.17). Catalysed by dihydrofolate synthase / folylpolyglutamate synthase: HUT12_29385.
4a-Hydroxytetrahydrobiopterin => Dihydrobiopterin. 4a-Hydroxytetrahydrobiopterin <=> Dihydrobiopterin + H2O (R04734, EC 4.2.1.96). Catalysed by 4a-hydroxytetrahydrobiopterin dehydratase: HUT12_27070, HUT12_27635.
Molybdoenzyme molybdenum cofactor => Cytidylyl molybdenum cofactor. Molybdoenzyme molybdenum cofactor + CTP <=> Cytidylyl molybdenum cofactor + Diphosphate (R11582, EC 2.7.7.76). Catalysed by molybdenum cofactor cytidylyltransferase: HUT12_16490.
Chorismate => 4-Amino-4-deoxychorismate. Chorismate + L-Glutamine <=> 4-Amino-4-deoxychorismate + L-Glutamate (R01716, EC 2.6.1.85). Catalysed by para-aminobenzoate synthetase component II: HUT12_00375; para-aminobenzoate synthetase component I: HUT12_18240.
4-Amino-4-deoxychorismate => 4-Aminobenzoate. 4-Amino-4-deoxychorismate <=> 4-Aminobenzoate + Pyruvate (R05553, EC 4.1.3.38). Catalysed by 4-amino-4-deoxychorismate lyase: HUT12_29660.
THF-polyglutamate <=> THF-polyglutamate. ATP + THF-polyglutamate(n) + L-Glutamate <=> ADP + Orthophosphate + THF-polyglutamate(n+1) (R04241, EC 6.3.2.17). Catalysed by dihydrofolate synthase / folylpolyglutamate synthase: HUT12_29385.
